Organism: Pseudomonas endophytica. Proteins placed by automatic annotation (unreviewed entries).

Other members. Genes: AQS70_21355 (A0A0Q0T4N1), AQS70_21350 (A0A0Q0XB56), AQS70_21345 (A0A0Q0YY78)

Pathway: alginate biosynthesis (glycan biosynthesis) in Pseudomonas endophytica.
